L-tryptophan degradation via kynurenine pathway in Kineosphaera limosa NBRC 100340

Class: Amino-acid degradation. Proteins placed by automatic annotation (unreviewed entries).

Sub-pathway: L-kynurenine from L-tryptophan
Step 1 of 2: tryptophan 2,3-dioxygenase (EC 1.13.11.11). Genes: kynA (KILIM_031_00250, K6VIJ4)
  L-tryptophan + O2 = N-formyl-L-kynurenine [RHEA:24536]
